Organism: Pelistega indica. Proteins placed by automatic annotation (unreviewed entries).

Sub-pathway: D-glyceraldehyde 3-phosphate and glycerone phosphate from D-glucose
Step 4 of 4: fructose-bisphosphate aldolase (EC 4.1.2.13). Genes: V757_09020 (V8G072)
  beta-D-fructose 1,6-bisphosphate = D-glyceraldehyde 3-phosphate + dihydroxyacetone phosphate [RHEA:14729]

Sub-pathway: D-glyceraldehyde 3-phosphate from glycerone phosphate
Step 1 of 1: triose-phosphate isomerase (EC 5.3.1.1). Genes: tpiA (V757_08930, V8FYU2)
  D-glyceraldehyde 3-phosphate = dihydroxyacetone phosphate [RHEA:18585]

Sub-pathway: pyruvate from D-glyceraldehyde 3-phosphate
Step 3 of 5: phosphoglycerate mutase (2,3-diphosphoglycerate-dependent) (EC 5.4.2.11); phosphoglycerate mutase (2,3-diphosphoglycerate-independent) (EC 5.4.2.12). Genes: gpmA (V757_11780, V8FRX6)
  (2R)-2-phosphoglycerate = (2R)-3-phosphoglycerate [RHEA:15901]
Step 4 of 5: phosphopyruvate hydratase (EC 4.2.1.11). Genes: eno (V757_07590, V8G3B6)
  (2R)-2-phosphoglycerate = phosphoenolpyruvate + H2O [RHEA:10164]

Pathway: glycolysis (carbohydrate degradation) in Pelistega indica.
